Calcium signaling pathway - Crotalus tigris (Tiger rattlesnake)
KEGG pathway ctig04020
Organism: Crotalus tigris (Tiger rattlesnake) (Eukaryotes > Animals > Reptiles > Squamata)
Projected from a reference pathway through KEGG orthologs, so not all of it need apply to this organism.
Class: Environmental Information Processing > Signal transduction

## Interactions and regulation (reference wiring, genes placed by orthology)
* SLC8A1 group (SLC8A1, SLC8A3, SLC8A2, 120317178 [SLC8A]) is linked to Sodium cation and Calcium cation (relation type not given).
* Calcium cation is linked to PLCD3/PLCD1/PLCD4 and MCU (relation type not given).
* PLCD3/PLCD1/PLCD4 is linked to ITPR1/ITPR2/ITPR3 via D-myo-Inositol 1,4,5-trisphosphate.
* PLCD3/PLCD1/PLCD4 is linked to PRKCA/PRKCB/PRKCG via Diacylglycerol.
* ITPR1/ITPR2/ITPR3 is linked to Calcium cation (relation type not given).
* PRKCA/PRKCB/PRKCG is linked to Calcium cation (relation type not given).
* CHRM3 group (CHRM3, CHRM5, ADRB1, ADRB2, ADRB3, DRD1, HRH2, HTR4, HTR5A, HTR6, HTR7, ADORA2A, ADORA2B, 120319486 [HTR7], 120312048 [ADORA2A], 120312871 [DRD5]) activates GNAS/GNAL.
* GNAS/GNAL activates ADCY1 group (ADCY1, ADCY2, ADCY3, ADCY4, ADCY7, ADCY8, ADCY9).
* ADCY1 group is linked to PRKACB/120309375 [PKA] via 3',5'-Cyclic AMP.
* PRKACB/120309375 [PKA] inhibits PLN by phosphorylation.
* PLN inhibits ATP2A3/ATP2A1/ATP2A2.
* ATP2A3/ATP2A1/ATP2A2 is linked to Calcium cation (relation type not given).
* ATP2B4 group (ATP2B4, ATP2B1, ATP2B2, ATP2B3, 120299657 [ATP2B]) is linked to Calcium cation (relation type not given).
* STIM1/STIM2 activates ORAI2.
* ORAI2 is linked to Calcium cation (relation type not given).
* SLN inhibits ATP2A3/ATP2A1/ATP2A2.
* The complex of VDAC1/VDAC2/VDAC3 + PPIF + SLC25A31 group (SLC25A31, SLC25A4, SLC25A5, 120297522 [SLC25A4S]) is linked to Calcium cation (relation type not given).
* TNNC1/TNNC2 is linked to Calcium cation (relation type not given).
* CACNA1C group (CACNA1C, CACNA1D, CACNA1F, CACNA1S) is linked to Calcium cation (relation type not given).
* CACNA1C group activates RYR1/RYR2/RYR3.
* RYR1/RYR2/RYR3 is linked to Calcium cation (relation type not given).
* CACNA1A/CACNA1B/CACNA1E is linked to Calcium cation (relation type not given).
* CACNA1H/CACNA1I/120299291 [CACNA1G] is linked to Calcium cation (relation type not given).
* CHRNA7 group (CHRNA7, GRIN1, GRIN2A, GRIN2B, GRIN2C, GRIN2D, GRIN3A, GRIN3B, P2RX2, P2RX3, P2RX4, P2RX5, P2RX7, 120311474 [CHRNA7], 120316946 [CHRNA7]) is linked to Calcium cation (relation type not given).
* HRC binds TRDN/120300028 [TRDN].
* HRC binds ATP2A3/ATP2A1/ATP2A2.
* PHKG2 group (PHKG2, PHKG1, PHKB, PHKA1, 120318111 [PHKA_B]) binds CALM2 group (CALM2, CALM3, CALM1, CALML6, CALML4, 120317093 [CALM]).
* CALM2 group activates MYLK4 group (MYLK4, MYLK3, MYLK2, 120317501 [MYLK]), PDE1A group (PDE1A, PDE1C, PDE1B, 120300370 [PDE1]) and ADCY1/ADCY3/ADCY8.
* CALM2 group is linked to Calcium cation (relation type not given).
* CALM2 group binds NOS1/NOS2/NOS3.
* PPP3CC/PPP3CA/PPP3R1 binds CALM2 group.
* PPP3CC/PPP3CA/PPP3R1 activates NFATC1 group (NFATC1, NFATC2, NFATC3, NFATC4) and TFEB by dephosphorylation.
* CAMK1 group (CAMK1, CAMK1D, CAMK1G, CAMK2A, CAMK2B, CAMK2G, CAMK2D, CAMK4, 120310720 [CAMK4]) binds CALM2 group.
* EGF group (EGF, TGFA, PDGFA, PDGFB, PDGFD, PDGFC, FGF1, FGF2, FGF5, FGF18, FGF8, FGF22, FGF10, FGF16, FGF20, FGF9, FGF7, FGF3, FGF4, FGF19, FGF21, VEGFA, VEGFC, NGF, HGF, MST1, GDNF, 120312052 [PDGFC_D], 120316470 [VEGFA]) activates EGFR group (EGFR, ERBB2, ERBB3, ERBB4, PDGFRA, PDGFRB, FGFR1, FGFR2, FGFR3, FGFR4, FLT1, FLT4, KDR, NTRK2, NTRK3, MET, MST1R, RET, 120319349 [FLT1]).
* EGFR group activates PLCG1/PLCG2/120319640 [PLCG1].
* PLCG1/PLCG2/120319640 [PLCG1] is linked to ITPR1/ITPR2/ITPR3 via D-myo-Inositol 1,4,5-trisphosphate.
* PLCG1/PLCG2/120319640 [PLCG1] is linked to PRKCA/PRKCB/PRKCG via Diacylglycerol.
* BDKRB2 group (BDKRB2, CHRM2, CHRM3, ADRA1A, ADRA1D, HRH1, HTR2A, HTR2B, AGTR1, GRPR, CCKAR, CCKBR, CXCR4, EDNRA, NTSR1, TACR2, TACR3, AVPR1A, AVPR1B, OXTR, PTGER1, PTGER3, PTGFR, TBXA2R, PTAFR, CYSLTR1, GRM1, GRM5, 120313197 [HTR2], 120312819 [NTSR1], 120299412 [TACR1], 120314854 [LTB4R2]) activates GNA11 group (GNA11, GNA15, 120316041 [GNAQ], 120316047 [GNA14]).
* GNA11 group activates PLCB2 group (PLCB2, PLCB4, PLCB1, PLCB3).
* PLCB2 group is linked to ITPR1/ITPR2/ITPR3 via D-myo-Inositol 1,4,5-trisphosphate.
* PLCB2 group is linked to PRKCA/PRKCB/PRKCG via Diacylglycerol.
* 120300484 [IGH]/120303624 [IGH] activates PLCG1/PLCG2/120319640 [PLCG1].
* PLCE1 is linked to ITPR1/ITPR2/ITPR3 via D-myo-Inositol 1,4,5-trisphosphate.
* PLCE1 is linked to PRKCA/PRKCB/PRKCG via Diacylglycerol.
* PLCE1 is linked to 3',5'-Cyclic AMP (relation type not given).
* PLCZ1/120296831 [PLCZ] is linked to ITPR1/ITPR2/ITPR3 via D-myo-Inositol 1,4,5-trisphosphate.
* PLCZ1/120296831 [PLCZ] is linked to PRKCA/PRKCB/PRKCG via Diacylglycerol.
* CASQ1/120318652 [CASQ2] binds the complex of TRDN/120300028 [TRDN] + ASPH + RYR1/RYR2/RYR3.
* PTK2B is linked to Calcium cation (relation type not given).
* 120300466 [CD38] is linked to RYR1/RYR2/RYR3 via Cyclic ADP-ribose.
* 120300466 [CD38] is linked to ATP and NADH (relation type not given).
* 120300466 [CD38] is linked to TPCN1/TPCN2 via Nicotinic acid adenine dinucleotide phosphate.
* TPCN1/TPCN2 is linked to Calcium cation (relation type not given).
* SPHK1/SPHK2 is linked to Sphingosine 1-phosphate (relation type not given).
* 1-Phosphatidyl-1D-myo-inositol 3,5-bisphosphate is linked to TPCN1/TPCN2 and MCOLN1/MCOLN2/MCOLN3 (relation type not given).
* MCOLN1/MCOLN2/MCOLN3 is linked to Calcium cation (relation type not given).
* ITPKA/ITPKB/ITPKC is linked to Calcium cation (relation type not given).

## Genes
* ASPH (120304769): aspartyl\/asparaginyl beta-hydroxylase isoform X1 [K00476; EC 1.14.11.16]
* PHKG2 (120302277): phosphorylase b kinase gamma catalytic chain, liver\/testis isoform [K00871; EC 2.7.11.19]
* PHKG1 (120309249): phosphorylase b kinase gamma catalytic chain, skeletal muscle\/heart isoform [K00871; EC 2.7.11.19]
* MYLK4 (120297265): myosin light chain kinase family member 4 isoform X1 [K00907; EC 2.7.11.18]
* MYLK3 (120312141): myosin light chain kinase 3 isoform X1 [K00907; EC 2.7.11.18]
* MYLK2 (120317336): myosin light chain kinase 2, skeletal\/cardiac muscle [K00907; EC 2.7.11.18]
* 120317501: myosin light chain kinase, smooth muscle-like isoform X1 [K00907; EC 2.7.11.18]
* ITPKA (120299253): inositol-trisphosphate 3-kinase A [K00911; EC 2.7.1.127]
* ITPKB (120307235): inositol-trisphosphate 3-kinase B [K00911; EC 2.7.1.127]
* ITPKC (120316381): inositol-trisphosphate 3-kinase C [K00911; EC 2.7.1.127]
* PLCG1 (120311643): 1-phosphatidylinositol 4,5-bisphosphate phosphodiesterase gamma-1 isoform X1 [K01116; EC 3.1.4.11]
* 120319640: 1-phosphatidylinositol 4,5-bisphosphate phosphodiesterase gamma-1-like isoform X1 [K01116; EC 3.1.4.11]
* 120300466: ADP-ribosyl cyclase/cyclic ADP-ribose hydrolase 1-like isoform X1 [K01242; EC 3.2.2.6, 2.4.99.20]
* CALM2 (120299563): calmodulin-2 [K02183]
* CALM3 (120299854): calmodulin-3 [K02183]
* CALM1 (120309567): calmodulin-1 [K02183]
* 120317093: calmodulin-1-like [K02183]
* CALML6 (120319244): calmodulin-like protein 6 [K02183]
* CALML4 (120320134): calmodulin-like protein 4 [K02183]
* NGF (120314141): beta-nerve growth factor [K02582]
* PRKCA (120300008): protein kinase C alpha type [K02677; EC 2.7.11.13]
* BDKRB2 (120313848): bradykinin receptor B2 [K03916]
* CHRM2 (120314374): muscarinic acetylcholine receptor M2 [K04130]
* CHRM3 (120310248): muscarinic acetylcholine receptor M3 [K04131]
* CHRM5 (120307183): muscarinic acetylcholine receptor M5 [K04133]
* ADRA1A (120312875): alpha-1A adrenergic receptor [K04135]
* ADRA1D (120310212): alpha-1D adrenergic receptor [K04137]
* ADRB1 (120312256): beta-1 adrenergic receptor isoform X1 [K04141]
* ADRB2 (120312076): beta-2 adrenergic receptor [K04142]
* ADRB3 (120303429): adrenergic receptor beta-3 [K04143]
* DRD1 (120311886): dopamine receptor D1 [K04144]
* HRH1 (120307437): histamine receptor H1 [K04149]
* HRH2 (120302286): histamine receptor H2 [K04150]
* HTR2A (120300426): 5-hydroxytryptamine receptor 2 [K04157]
* 120313197: 5-hydroxytryptamine receptor 2 [K04157]
* HTR2B (120320311): 5-hydroxytryptamine receptor 2 [K04157]
* HTR4 (120312299): 5-hydroxytryptamine receptor 4 [K04160]
* HTR5A (120310327): 5-hydroxytryptamine receptor 5 [K04161]
* HTR6 (120313272): 5-hydroxytryptamine receptor 6 [K04162]
* HTR7 (120304898): 5-hydroxytryptamine receptor 7 [K04163]
* 120319486: 5-hydroxytryptamine receptor 7 [K04163]
* AGTR1 (120313107): type-1 angiotensin II receptor [K04166]
* GRPR (120306519): gastrin-releasing peptide receptor [K04169]
* CXCR4 (120307499): C-X-C chemokine receptor type 4 isoform X1 [K04189]
* CCKAR (120301989): cholecystokinin A receptor [K04194]
* CCKBR (120310143): cholecystokinin B receptor [K04195]
* EDNRA (120313597): endothelin receptor type A [K04197]
* 120312819: neurotensin receptor 1 [K04211]
* NTSR1 (120314768): neurotensin receptor 1 [K04211]
* 120299412: tachykinin receptor 1 [K04222]
* TACR2 (120306170): tachykinin receptor 2 [K04223]
* TACR3 (120311323): tachykinin receptor 3 [K04224]
* AVPR1A (120316923): arginine vasopressin receptor 1A [K04226]
* AVPR1B (120320039): arginine vasopressin receptor 1B [K04227]
* OXTR (120310475): oxytocin receptor [K04229]
* PTGER1 (120310603): prostaglandin E receptor 1 [K04258]
* PTGER3 (120301626): prostaglandin E receptor 3 [K04260]
* PTGFR (120309391): prostaglandin F receptor [K04262]
* TBXA2R (120304332): thromboxane A2 receptor [K04264]
* ADORA2A (120297917): adenosine receptor A2a [K04266]
* 120312048: adenosine receptor A2a [K04266]
* ADORA2B (120318840): adenosine receptor A2b [K04267]
* PTAFR (120315781): platelet-activating factor receptor [K04279]
* 120314854: leukotriene B4 receptor 2 [K04297]
* CYSLTR1 (120310392): cysteinyl leukotriene receptor 1 [K04322]
* CACNA1A (120307742): voltage-dependent calcium channel P/Q type alpha-1A [K04344]
* PRKACB (120297855): cAMP-dependent protein kinase catalytic subunit beta isoform X1 [K04345; EC 2.7.11.11]
* 120309375: cAMP-dependent protein kinase catalytic subunit alpha-like [K04345; EC 2.7.11.11]
* PPP3CC (120312925): serine/threonine-protein phosphatase 2B catalytic subunit gamma isoform isoform X1 [K04348; EC 3.1.3.16]
* PPP3CA (120316109): serine/threonine-protein phosphatase 2B catalytic subunit alpha isoform isoform X1 [K04348; EC 3.1.3.16]
* EGF (120305920): epidermal growth factor [K04357]
* FGF5 (120299886): fibroblast growth factor [K04358]
* FGF18 (120301806): fibroblast growth factor [K04358]
* FGF8 (120302556): fibroblast growth factor [K04358]
* FGF22 (120304288): fibroblast growth factor [K04358]
* FGF10 (120308954): fibroblast growth factor [K04358]
* FGF16 (120310065): fibroblast growth factor [K04358]
* FGF20 (120310703): fibroblast growth factor [K04358]
* FGF9 (120311679): fibroblast growth factor [K04358]
* FGF7 (120315069): fibroblast growth factor [K04358]
* FGF3 (120316167): fibroblast growth factor [K04358]
* FGF4 (120316174): fibroblast growth factor [K04358]
* PDGFA (120315695): platelet-derived growth factor subunit A [K04359]
* NTRK2 (120299078): BDNF\/NT-3 growth factors receptor isoform X1 [K04360; EC 2.7.10.1]
* EGFR (120305219): epidermal growth factor receptor isoform X1 [K04361; EC 2.7.10.1]
* FGFR1 (120312914): fibroblast growth factor receptor 1 isoform X1 [K04362; EC 2.7.10.1]
* PDGFRA (120316828): platelet-derived growth factor receptor alpha [K04363; EC 2.7.10.1]
* NFATC1 (120297620): nuclear factor of activated T-cells, cytoplasmic 1 isoform X1 [K04446]
* CAMK2A (120306873): calcium/calmodulin-dependent protein kinase type II subunit alpha isoform X1 [K04515; EC 2.7.11.17]
* CAMK2B (120313925): calcium/calmodulin-dependent protein kinase type II subunit beta isoform X1 [K04515; EC 2.7.11.17]
* CAMK2G (120315521): calcium/calmodulin-dependent protein kinase type II subunit gamma isoform X1 [K04515; EC 2.7.11.17]
* CAMK2D (120316087): calcium/calmodulin-dependent protein kinase type II subunit delta isoform X1 [K04515; EC 2.7.11.17]
* GRM1 (120309532): metabotropic glutamate receptor 1 [K04603]
* GRM5 (120307810): metabotropic glutamate receptor 5 [K04604]
* GNAS (120317707): guanine nucleotide-binding protein G(s) subunit alpha isoform X1 [K04632]
* GNAL (120306278): guanine nucleotide-binding protein G(olf) subunit alpha [K04633]
* 120316041: guanine nucleotide-binding protein G(q) subunit alpha [K04634]
* GNA11 (120297072): guanine nucleotide-binding protein subunit alpha-11 [K04635]
* 120316047: guanine nucleotide-binding protein subunit alpha-14 [K04636]
* GNA15 (120297085): guanine nucleotide-binding protein subunit alpha-15 [K04637]
* SPHK1 (120301159): sphingosine kinase 1 isoform X1 [K04718; EC 2.7.1.91]
* SPHK2 (120304439): sphingosine kinase 2 [K04718; EC 2.7.1.91]
* CHRNA7 (120306526): nicotinic acetylcholine receptor alpha-7 [K04809]
* 120311474: nicotinic acetylcholine receptor alpha-7 [K04809]
* 120316946: nicotinic acetylcholine receptor alpha-7 [K04809]
* CACNA1B (120300715): voltage-dependent calcium channel N type alpha-1B [K04849]
* CACNA1C (120315478): voltage-dependent L-type calcium channel subunit alpha-1C isoform X1 [K04850]
* CACNA1D (120315892): voltage-dependent L-type calcium channel subunit alpha-1D isoform X1 [K04851]
* CACNA1E (120305375): voltage-dependent calcium channel R type alpha-1E [K04852]
* CACNA1F (120311308): voltage-dependent L-type calcium channel subunit alpha-1F isoform X1 [K04853]
* 120299291: voltage-dependent calcium channel T type alpha-1G [K04854]
* CACNA1H (120319258): voltage-dependent calcium channel T type alpha-1H [K04855]
* CACNA1I (120304666): voltage-dependent calcium channel T type alpha-1I [K04856]
* CACNA1S (120298959): voltage-dependent L-type calcium channel subunit alpha-1S isoform X1 [K04857]
* ITPR1 (120304039): inositol 1,4,5-trisphosphate receptor type 1 isoform X1 [K04958]
* ITPR2 (120314459): inositol 1,4,5-triphosphate receptor type 2 [K04959]
* ITPR3 (120299035): inositol 1,4,5-triphosphate receptor type 3 [K04960]
* RYR1 (120319895): ryanodine receptor 1 [K04961]
* RYR2 (120318826): ryanodine receptor 2 isoform X1 [K04962]
* RYR3 (120307182): ryanodine receptor 3 [K04963]
* MCOLN1 (120305079): mucolipin 1 [K04992]
* MCOLN2 (120297864): mucolipin 2 [K04993]
* MCOLN3 (120297881): mucolipin 3 [K04994]
* ERBB2 (120315180): receptor tyrosine-protein kinase erbB-2 isoform X1 [K05083; EC 2.7.10.1]
* ERBB3 (120300557): receptor tyrosine-protein kinase erbB-3 [K05084; EC 2.7.10.1]
* ERBB4 (120318875): receptor tyrosine-protein kinase erbB-4 [K05085; EC 2.7.10.1]
* PDGFRB (120306869): platelet-derived growth factor receptor beta [K05089; EC 2.7.10.1]
* FGFR2 (120304065): fibroblast growth factor receptor 2 isoform X1 [K05093; EC 2.7.10.1]
* FGFR3 (120309914): fibroblast growth factor receptor 3 isoform X1 [K05094; EC 2.7.10.1]
* FGFR4 (120314075): fibroblast growth factor receptor 4 [K05095; EC 2.7.10.1]
* FLT1 (120314133): vascular endothelial growth factor receptor 1 isoform X1 [K05096; EC 2.7.10.1]
* 120319349: vascular endothelial growth factor receptor kdr-like isoform X1 [K05096; EC 2.7.10.1]
* FLT4 (120306860): vascular endothelial growth factor receptor 3 isoform X1 [K05097; EC 2.7.10.1]
* KDR (120316823): vascular endothelial growth factor receptor 2 [K05098; EC 2.7.10.1]
* MET (120305326): hepatocyte growth factor receptor isoform X1 [K05099; EC 2.7.10.1]
* MST1R (120303932): macrophage-stimulating protein receptor [K05100; EC 2.7.10.1]
* NTRK3 (120315086): NT-3 growth factor receptor isoform X1 [K05101; EC 2.7.10.1]
* RET (120306829): proto-oncogene tyrosine-protein kinase receptor Ret [K05126; EC 2.7.10.1]
* GRIN1 (120308605): glutamate receptor ionotropic, NMDA 1 [K05208]
* GRIN2A (120319260): glutamate receptor ionotropic, NMDA 2A [K05209]
* GRIN2B (120304725): glutamate receptor ionotropic, NMDA 2B [K05210]
* GRIN2C (120307762): glutamate receptor ionotropic, NMDA 2C [K05211]
* GRIN2D (120304473): glutamate receptor ionotropic, NMDA 2D [K05212]
* GRIN3A (120298422): glutamate receptor ionotropic, NMDA 3A [K05213]
* GRIN3B (120303470): glutamate receptor ionotropic, NMDA 3B [K05214]
* P2RX2 (120316740): P2X purinoceptor 2 [K05216]
* P2RX3 (120306918): P2X purinoceptor 3 [K05217]
* P2RX4 (120316797): P2X purinoceptor 4 [K05218]
* P2RX5 (120298089): P2X purinoceptor 5 [K05219]
* P2RX7 (120316795): P2X purinoceptor 7 [K05220]
* VEGFA (120307708): vascular endothelial growth factor A [K05448]
* 120316470: vascular endothelial growth factor A [K05448]
* VEGFC (120297704): vascular endothelial growth factor C/D [K05449]
* 120312052: platelet derived growth factor C/D [K05450]
* PDGFD (120313888): platelet derived growth factor C/D [K05450]
* PDGFC (120315885): platelet derived growth factor C/D [K05450]
* GDNF (120310030): glial cell derived neurotrophic factor [K05452]
* HGF (120312565): hepatocyte growth factor [K05460]
* 120312871: dopamine receptor D5 [K05840]
* SLC8A1 (120297837): sodium/calcium exchanger 1 isoform X1 [K05849]
* SLC8A3 (120304181): sodium/calcium exchanger 3 isoform X1 [K05849]
* 120317178: sodium/calcium exchanger 1-like [K05849]
* SLC8A2 (120319861): sodium/calcium exchanger 2 [K05849]
* 120299657: plasma membrane calcium-transporting ATPase 1-like [K05850; EC 7.2.2.10]
* ATP2B4 (120306714): plasma membrane calcium-transporting ATPase 4 isoform X1 [K05850; EC 7.2.2.10]
* ATP2B1 (120307474): LOW QUALITY PROTEIN: plasma membrane calcium-transporting ATPase 1 [K05850; EC 7.2.2.10]
* ATP2B2 (120310147): plasma membrane calcium-transporting ATPase 2 isoform X1 [K05850; EC 7.2.2.10]
* ATP2B3 (120316118): plasma membrane calcium-transporting ATPase 3 isoform X1 [K05850; EC 7.2.2.10]
* PLN (120313504): cardiac phospholamban [K05852]
* ATP2A3 (120304272): sarcoplasmic/endoplasmic reticulum calcium ATPase 3 [K05853; EC 7.2.2.10]
* ATP2A1 (120304560): sarcoplasmic/endoplasmic reticulum calcium ATPase 1 isoform X1 [K05853; EC 7.2.2.10]
* ATP2A2 (120316704): sarcoplasmic/endoplasmic reticulum calcium ATPase 2 isoform X1 [K05853; EC 7.2.2.10]
* PLCD3 (120302644): 1-phosphatidylinositol 4,5-bisphosphate phosphodiesterase delta-3 isoform X1 [K05857; EC 3.1.4.11]
* PLCD1 (120305324): 1-phosphatidylinositol 4,5-bisphosphate phosphodiesterase delta-1 isoform X1 [K05857; EC 3.1.4.11]
* PLCD4 (120310401): 1-phosphatidylinositol 4,5-bisphosphate phosphodiesterase delta-4 isoform X1 [K05857; EC 3.1.4.11]
* PLCB2 (120307675): 1-phosphatidylinositol 4,5-bisphosphate phosphodiesterase beta-2 [K05858; EC 3.1.4.11]
* PLCB4 (120315294): 1-phosphatidylinositol 4,5-bisphosphate phosphodiesterase beta-4 isoform X1 [K05858; EC 3.1.4.11]
* PLCB1 (120315307): 1-phosphatidylinositol 4,5-bisphosphate phosphodiesterase beta-1 isoform X1 [K05858; EC 3.1.4.11]
* PLCB3 (120317177): 1-phosphatidylinositol 4,5-bisphosphate phosphodiesterase beta-3 [K05858; EC 3.1.4.11]
* PLCG2 (120312591): 1-phosphatidylinositol 4,5-bisphosphate phosphodiesterase gamma-2 [K05859; EC 3.1.4.11]
* PLCE1 (120304910): 1-phosphatidylinositol 4,5-bisphosphate phosphodiesterase epsilon-1 isoform X1 [K05860; EC 3.1.4.11]
* 120296831: 1-phosphatidylinositol 4,5-bisphosphate phosphodiesterase zeta-1-like isoform X1 [K05861; EC 3.1.4.11]
* PLCZ1 (120319573): 1-phosphatidylinositol 4,5-bisphosphate phosphodiesterase zeta-1 [K05861; EC 3.1.4.11]
* VDAC1 (120305516): voltage-dependent anion channel protein 1 [K05862]
* 120297522: solute carrier family 25 (mitochondrial adenine nucleotide translocator), member 4/5/6/31 [K05863]
* SLC25A31 (120300251): solute carrier family 25 (mitochondrial adenine nucleotide translocator), member 4/5/6/31 [K05863]
* SLC25A4 (120302402): solute carrier family 25 (mitochondrial adenine nucleotide translocator), member 4/5/6/31 [K05863]
* SLC25A5 (120316597): solute carrier family 25 (mitochondrial adenine nucleotide translocator), member 4/5/6/31 [K05863]
* TNNC1 (120312765): troponin C, slow skeletal and cardiac muscles [K05865]
* 120310720: calcium\/calmodulin-dependent protein kinase type IV-like [K05869; EC 2.7.11.17]
* CAMK4 (120318077): calcium\/calmodulin-dependent protein kinase type IV isoform X1 [K05869; EC 2.7.11.17]
* PTK2B (120309118): protein-tyrosine kinase 2-beta isoform X1 [K05871; EC 2.7.10.2]
* PPP3R1 (120310669): calcineurin subunit B type 1 isoform X1 [K06268]
* 120300484: uncharacterized protein LOC120300484 [K06856]
* 120303624: uncharacterized protein LOC120303624 [K06856]
* PHKB (120312135): phosphorylase kinase alpha/beta subunit [K07190]
* PHKA1 (120313229): phosphorylase kinase alpha/beta subunit [K07190]
* 120318111: phosphorylase kinase alpha/beta subunit [K07190]
* ADCY1 (120312767): adenylate cyclase type 1 isoform X1 [K08041; EC 4.6.1.1]
* ADCY2 (120301698): adenylate cyclase type 2 isoform X1 [K08042; EC 4.6.1.1]
* ADCY3 (120309099): adenylate cyclase type 3 isoform X1 [K08043; EC 4.6.1.1]
* ADCY4 (120314849): adenylate cyclase type 4 isoform X1 [K08044; EC 4.6.1.1]
* ADCY7 (120312119): adenylate cyclase type 7 isoform X1 [K08047; EC 4.6.1.1]
* ADCY8 (120304822): adenylate cyclase type 8 isoform X1 [K08048; EC 4.6.1.1]
* ADCY9 (120315776): adenylate cyclase type 9 [K08049; EC 4.6.1.1]
* TGFA (120299367): transforming growth factor, alpha [K08774]
* CAMK1 (120313346): calcium\/calmodulin-dependent protein kinase type 1 isoform X1 [K08794; EC 2.7.11.17]
* CAMK1D (120314424): calcium\/calmodulin-dependent protein kinase type 1D [K08794; EC 2.7.11.17]
* CAMK1G (120316129): calcium\/calmodulin-dependent protein kinase type 1G [K08794; EC 2.7.11.17]
* PPIF (120306838): peptidyl-prolyl cis-trans isomerase F, mitochondrial [K09565; EC 5.2.1.8]
* TNNC2 (120307546): troponin C, skeletal muscle isoform X1 [K12042]
* NOS1 (120303216): nitric oxide synthase, brain isoform X1 [K13240; EC 1.14.13.39]
* NOS2 (120307132): nitric oxide synthase, inducible isoform X1 [K13241; EC 1.14.13.39]
* NOS3 (120320267): nitric oxide synthase, endothelial [K13242; EC 1.14.13.39]
* PDE1A (120298598): calcium/calmodulin-dependent 3',5'-cyclic nucleotide phosphodiesterase 1A isoform X1 [K13755; EC 3.1.4.17]
* 120300370: calcium/calmodulin-dependent 3',5'-cyclic nucleotide phosphodiesterase 1A-like isoform X1 [K13755; EC 3.1.4.17]
* PDE1C (120305279): calcium/calmodulin-dependent 3',5'-cyclic nucleotide phosphodiesterase 1C isoform X1 [K13755; EC 3.1.4.17]
* PDE1B (120308541): calcium/calmodulin-dependent 3',5'-cyclic nucleotide phosphodiesterase 1B isoform X1 [K13755; EC 3.1.4.17]
* TPCN2 (120316158): two pore calcium channel protein 2 [K14077]
* VDAC2 (120306414): voltage-dependent anion channel protein 2 [K15040]
* VDAC3 (120318802): voltage-dependent anion channel protein 3 [K15041]
* TFEB (120306515): transcription factor EB [K15590]
* ORAI2 (120303972): calcium release-activated calcium channel protein 2 [K16057]
* STIM1 (120315058): stromal interaction molecule 1 [K16059]
* TPCN1 (120303190): two pore calcium channel protein 1 [K16896]
* NFATC2 (120303082): nuclear factor of activated T-cells, cytoplasmic 2 isoform X1 [K17332]
* NFATC3 (120312598): nuclear factor of activated T-cells, cytoplasmic 3 isoform X1 [K17333]
* NFATC4 (120314855): nuclear factor of activated T-cells, cytoplasmic 4 isoform X1 [K17334]
* PDGFB (120304652): platelet-derived growth factor subunit B [K17386]
* STIM2 (120301986): stromal interaction molecule 2 [K18196]
* FGF1 (120311434): fibroblast growth factor 1 [K18496]
* FGF2 (120297492): fibroblast growth factor 2 [K18497]
* PRKCB (120310838): protein kinase C beta type isoform X1 [K19662; EC 2.7.11.13]
* PRKCG (120304480): protein kinase C gamma type isoform X1 [K19663; EC 2.7.11.13]
* MCU (120319194): calcium uniporter protein, mitochondrial [K20858]
* FGF21 (120304516): fibroblast growth factor 21 [K22429]
* FGF19 (120316159): fibroblast growth factor 19 [K22603]
* SLN (120298460): sarcolipin [K22642]
* MST1 (120315029): hepatocyte growth factor-like protein isoform X1 [K23441]
* 120318652: calsequestrin 2 [K23445]
* TRDN (120298724): triadin [K23449]
* 120300028: triadin [K23449]
* HRC (120315602): sarcoplasmic reticulum histidine-rich calcium-binding protein [K23450]
* CASQ1 (120296665): calsequestrin 1 [K23468]
